CDP-diacylglycerol biosynthesis in Streptomyces inhibens

Class: Phospholipid metabolism. Proteins placed by automatic annotation (unreviewed entries).

Sub-pathway: CDP-diacylglycerol from sn-glycerol 3-phosphate
Step 3 of 3: phosphatidate cytidylyltransferase (EC 2.7.7.41). Genes: DY245_21545 (A0A371Q174)
  a 1,2-diacyl-sn-glycero-3-phosphate + CTP + H(+) = a CDP-1,2-diacyl-sn-glycerol + diphosphate [RHEA:16229]
